Organism: Sorghum bicolor
Source: MapMan bin assignment (PLAZA 5.0)

Protein kinase (2):
LOC8078731 LOC8064216

Alpha-AURORA kinase activator (1):
- LOC8069058 (uncharacterized LOC8069058)

SNARE vesicle fusion complex (9):
LOC8055562, LOC8060509, LOC8061143, LOC8063555, LOC8063672, LOC8069192, LOC8072882, LOC8081813, Sobic.001G493600

Assembly protein (3):
LOC8068408 LOC8085760 LOC8081667

Maturation factor (1):
- LOC8086407 (187-kDa microtubule-associated protein AIR9)

Phragmoplastin (5):
- LOC110432893 (dynamin-related protein 1C)
- LOC8068023 (dynamin-related protein 5A)
- LOC8063568 (dynamin-related protein 5A)
- LOC8062585 (dynamin-related protein 1C)
- LOC8058049 (dynamin-related protein 1E)

Phragmoplastin-interacting factor (1):
LOC8067343

MapMan bin: Cell cycle organisation > cytokinesis > cell-plate formation
Identifier: 13.4.2
Parent bin: Cell cycle organisation > cytokinesis
Child terms with annotated genes: Cell cycle organisation > cytokinesis > cell-plate formation > protein kinase (alpha-AURORA/AUR) (2); Cell cycle organisation > cytokinesis > cell-plate formation > alpha-AURORA kinase activator (TPXL2/3) (1); Cell cycle organisation > cytokinesis > cell-plate formation > SNARE cell-plate vesicle fusion complex (9); Cell cycle organisation > cytokinesis > cell-plate formation > cell-plate-SNARE assembly protein (SEC11/KEULE) (3); Cell cycle organisation > cytokinesis > cell-plate formation > cell plate maturation factor (AIR9) (1); Cell cycle organisation > cytokinesis > cell-plate formation > phragmoplastin (DRP1) (5); Cell cycle organisation > cytokinesis > cell-plate formation > phragmoplastin-interacting factor (PHIP1) (1)
